Organism: Hordeum vulgare
Source: MapMan bin assignment (PLAZA 5.0)

Genes assigned to this bin (1):
- Horvu_MOREX_4H01G072400

MapMan bin: Protein biosynthesis > mRNA quality control > NMD Nonsense-Mediated Decay > SMG1C protein kinase complex > kinase component SMG1
Identifier: 17.3.2.2.1
Parent bin: Protein biosynthesis > mRNA quality control > NMD Nonsense-Mediated Decay > SMG1C protein kinase complex
